# Biosynthesis of various plant secondary metabolites - Enterococcus avium
KEGG pathway eav00999
Organism: Enterococcus avium (Prokaryotes > Bacteria > Bacilli > Enterococcus)
Derived from the reference map by orthology, which does not show that the pathway is active here.
Class: Metabolism > Biosynthesis of other secondary metabolites

[Reactions]
* L-Methionine => S-Adenosyl-L-methionine. Orthophosphate + Diphosphate + S-Adenosyl-L-methionine <=> ATP + L-Methionine + H2O (R00177, EC 2.5.1.6). Catalysed by S-adenosylmethionine synthetase: EH197_22090.
* cis-beta-D-Glucosyl-2-hydroxycinnamate => cis-2-Hydroxycinnamate. cis-beta-D-Glucosyl-2-hydroxycinnamate + H2O <=> cis-2-Hydroxycinnamate + D-Glucose (R04998, EC 3.2.1.21). Catalysed by beta-glucosidase: EH197_09420.

[Compounds on the reference map, across all species]
S-Adenosyl-L-methionine; Acetyl-CoA; Oxaloacetate; L-Aspartate; L-Methionine; Phosphoenolpyruvate; L-Tryptophan; L-Phenylalanine; L-Tyrosine; Malonyl-CoA; Anthranilate; Agmatine; p-Coumaroyl-CoA; Chorismate; Prephenate; Caffeoyl-CoA; Geranylgeranyl diphosphate; Feruloyl-CoA; trans-Cinnamate; trans,trans-Farnesyl diphosphate; Indole; Shikimate; Coniferyl alcohol; Squalene; Bergaptol; Xanthotoxol; (S)-2,3-Epoxysqualene; 1-O-Galloyl-beta-D-glucose; 3-(2-Hydroxyphenyl)propanoate; Gallate; Scopolin; Bergapten; Scopoletin; trans-2-Hydroxycinnamate; Xanthotoxin; Isopimpinellin; Dihydrocoumarin; 3-Dehydroshikimate; 5-Hydroxyxanthotoxin; Indoleglycerol phosphate; p-Coumaroylagmatine; Pentagalloylglucose; DIMBOA-glucoside; trans-beta-D-Glucosyl-2-hydroxycinnamate; Nicotianamine; (+)-Pinoresinol; cis-2-Hydroxycinnamate; cis-beta-D-Glucosyl-2-hydroxycinnamate; Coumarin; Zeaxanthin; Dronabinol; Cannabidiol; Gramine; Hordatine A; Hordatine B; Crocetin; Crocin; beta-Amyrin; Echinocystic acid; Ginsenoside Rg1; Quillaic acid; Angelicin; Esculetin; Fraxetin; Marmesin; Psoralen; Scoparone; Umbelliferone; Deoxypodophyllotoxin; Dihydroanhydropodorhizol; Lariciresinol; Matairesinol; Cannabidiolic acid; Podophyllotoxin; 3-Hydroxyindolin-2-one; Indolin-2-one; 2'-Deoxymugineic acid; 3''-Deamino-3''-oxonicotianamine; Mugineic acid; 3-Epihydroxymugineic acid; 3-Epihydroxy-2'-deoxymugineic acid; HBOA; DIBOA; DIBOA-glucoside; Picrocrocin; Safranal; Oleanolic acid; trans-Crocetin (beta-D-glucosyl) (beta-D-gentibiosyl) ester; TRIBOA-glucoside; Isoscopoletin; Osthenol; Demethylsuberosin; Secoisolariciresinol; Feruloylagmatine; (+)-Columbianetin; Crocetin dialdehyde; (3S)-3-Hydroxycyclocitral; Dammarenediol-II; beta-D-Glucosyl crocetin; Bis(beta-D-glucosyl) crocetin; beta-D-Gentiobiosyl crocetin; Cannabigerolate; 3,5,7-Trioxododecanoyl-CoA; 2,4-Dihydroxy-6-pentylbenzoate; (-)-Lariciresinol; (-)-Pinoresinol; (+)-Secoisolariciresinol; Ginsenoside Rb1; Protopanaxadiol; Protopanaxatriol; Ginsenoside Rd; Ginsenoside Rg3; Ginsenoside F2; Ginsenoside F1; beta-Citraurin; Bursehernin; (-)-5'-Demethylyatein; Pluviatolide; 6-Hydroxyferuloyl-CoA; 3-(Aminomethyl)indole; (1H-Indol-3-yl)-N-methylmethanamine; Delta9-Tetrahydrocannabinolate; Sideretin; 2,4-Dihydroxycinnamoyl-CoA; Ginsenoside C-K; (20S)-Ginsenoside Rh2; Ginsenoside Rh1; Bergamottin; Epoxybergamottin; 6',7'-Dihydroxybergamottin; 3,5-Dehydroshikimate; 5,8-Dihydroxypsoralen; 8-Hydroxybergapten; 6,7,8-Trihydroxycoumarin; Quillaic acid 3-O-beta-D-glucuronide; Quillaic acid 3-O-beta-D-galactosyl-1,2-beta-D-glucuronide; Quillaic acid 3-O-beta-D-xylosyl-1,3-(beta-D-galactosyl-1,2)-beta-D-glucuronide; Quillaic acid 3-O-alpha-L-rhamnosyl-1,3-(beta-D-galactosyl-1,2)-beta-D-glucuronide; Quillaic acid 3-O-beta-D-xylosyl-1,3-(beta-D-galactosyl-1,2)-beta-D-glucuronide-28-O-beta-D-fucoside; Quillaic acid 3-O-alpha-L-rhamnosyl-1,3-(beta-D-galactosyl-1,2)-beta-D-glucuronide-28-O-beta-D-fucoside; Quillaic acid 3-O-beta-D-xylosyl-1,3-(beta-D-galactosyl-1,2)-beta-D-glucuronide-28-O-alpha-L-rhamnosyl-1,2-beta-D-fucoside; Quillaic acid 3-O-alpha-L-rhamnosyl-1,3-(beta-D-galactosyl-1,2)-beta-D-glucuronide-28-O-alpha-L-rhamnosyl-1,2-beta-D-fucoside; Quillaic acid 3-O-beta-D-xylosyl-1,3-(beta-D-galactosyl-1,2)-beta-D-glucuronide-28-O-beta-D-xylosyl-1,4-alpha-L-rhamnosyl-1,2-beta-D-fucoside; Quillaic acid 3-O-alpha-L-rhamnosyl-1,3-(beta-D-galactosyl-1,2)-beta-D-glucuronide-28-O-beta-D-xylosyl-1,4-alpha-L-rhamnosyl-1,2-beta-D-fucoside; Quillaic acid 3-O-beta-D-xylosyl-1,3-(beta-D-galactosyl-1,2)-beta-D-glucuronide-28-O-beta-D-xylosyl-1,3-beta-D-xylosyl-1,4-alpha-L-rhamnosyl-1,2-beta-D-fucoside; Quillaic acid 3-O-alpha-L-rhamnosyl-1,3-(beta-D-galactosyl-1,2)-beta-D-glucuronide-28-O-beta-D-xylosyl-1,3-beta-D-xylosyl-1,4-alpha-L-rhamnosyl-1,2-beta-D-fucoside; Quillaic acid 3-O-beta-D-xylosyl-1,3-(beta-D-galactosyl-1,2)-beta-D-glucuronide-28-O-beta-D-apiosyl-1,3-beta-D-xylosyl-1,4-alpha-L-rhamnosyl-1,2-beta-D-fucoside; Quillaic acid 3-O-alpha-L-rhamnosyl-1,3-(beta-D-galactosyl-1,2)-beta-D-glucuronide-28-O-beta-D-apiosyl-1,3-beta-D-xylosyl-1,4-alpha-L-rhamnosyl-1,2-beta-D-fucoside; Quillaic acid 3-O-beta-D-xylosyl-1,3-(beta-D-galactosyl-1,2)-beta-D-glucuronide 28-O-beta-D-apiosyl-1,3-beta-D-xylosyl-1,4-(beta-D-glucosyl-1,3)-alpha-L-rhamnosyl-1,2-(alpha-L-rhamnosyl-1,3)-4-O-acetyl-beta-D-fucoside

[Related pathways]
* Glycolysis / Gluconeogenesis; Citrate cycle (TCA cycle); Cysteine and methionine metabolism; Phenylalanine, tyrosine and tryptophan biosynthesis; Terpenoid backbone biosynthesis
